A KEGG organism pathway
Organism: Alkalihalobacillus phoenicis (Prokaryotes > Bacteria > Bacilli > Alkalihalobacillus)
Projected from a reference pathway through KEGG orthologs, so not all of it need apply to this organism.
Only part of this genome's gene assignments is listed here.

## Reactions
* Ammonia => L-Glutamine. ATP + L-Glutamate + Ammonia <=> ADP + Orthophosphate + L-Glutamine (R00253, EC 6.3.1.2). Catalysed by glutamine synthetase: glnA (AA0017_09960), glnA (AA0017_21205).

This pathway is Nitrogen metabolism - Alkalihalobacillus phoenicis.
KEGG pathway aphe00910
Class: Metabolism > Energy metabolism
